# MAMLD1
Organism: Homo sapiens
Evidence: text mining, prediction, high-throughput screens or automatic expansion of pathway diagrams; not curated as such by hand
Identifier: Q13495
Protein name: Mastermind-like domain-containing protein 1

Text-mined or predicted regulation:
- Transcription factors without a cited paper, each regulates transcription of MAMLD1: CEBPA, CTCF, E2F1, ESR1, FOS, FOXA1, GATA2, MITF, STAT1, TFAP2C [PAZAR, DoRothEA confidence D]; EGR1 [JASPAR, PAZAR, DoRothEA confidence C]; KLF9 [ReMap, DoRothEA confidence D]; PRDM14 [HOCOMOCO, ReMap, DoRothEA confidence C]